Purine salvage in Caminicella sporogenes HV-G

Genome GCF_030166575.1 (Clostridia); 3 of 5 orthologous groups present.

- XapA, Purine nucleoside phosphorylase (COG0005; EC 2.4.2.1): QNI18_RS02660 (WP_072967936.1, 272 aa), QNI18_RS09865 (WP_284552408.1, 275 aa)
  (1) a purine D-ribonucleoside + phosphate = a purine nucleobase + alpha-D-ribose 1-phosphate. (2) a purine 2'-deoxy-D-ribonucleoside + phosphate = a purine nucleobase + 2-deoxy-alpha-D-ribose 1-phosphate
- Apt, Adenine/guanine phosphoribosyltransferases (COG0503; EC 2.4.2.7): QNI18_RS03460 (WP_284553236.1, 272 aa), QNI18_RS08870 (WP_072965716.1, 170 aa)
  AMP + diphosphate = 5-phospho-alpha-D-ribose 1-diphosphate + adenine
- HptA, Hypoxanthine-guanine phosphoribosyltransferase (COG0634; EC 2.4.2.8): QNI18_RS08010 (WP_284552171.1, 176 aa), QNI18_RS11005 (WP_284552556.1, 179 aa)
  IMP + diphosphate = hypoxanthine + 5-phospho-alpha-D-ribose 1-diphosphate
Not found in this genome: DeoD (COG0813), Hpt1 (COG2236)
